Organism: Rattus norvegicus (translated from human by orthology)

Regulation collected from pathway and interaction resources:
- Fn1 activates [this gene product] [CA1, CellTalkDB, Cui2007, ELM, EMBRACE, Fantom5, HINT, HPMR, HPRD, IntAct, Lit-BM-17, Ramilowski2015, Reactome, STRING, Wang, connectomeDB2020, iTALK; PMID 6284125, 7626807, 1532572, 1694173, 17015452, 17158881, 18480047, 19738201, 22451694, 24658351, 27033701, 6325925, 9117344, 25237190, 26456826, 33962943, 7681433, 10772816, 9842903, 11010812, 8120056, 21985969, 7688313]
- Tln1 activates [this gene product] [Adhesome, BioGRID, CA1, Cui2007, ELM, HINT, HPRD, SIGNOR, SPIKE, Wang; PMID 10497223, 11279249, 12606711, 21947080, 3124107, 7716514, 15738269, 19843520, 19118207, 19118212]
- Tgfb1 (Transforming growth factor beta-1 proprotein) acts on [this gene product] [CellTalkDB, ELM, RLIMS-P, Reactome; PMID 12415008, 22278742, 25383667, 25617764, 27033701, 28117447, 31792290, 31955848, 19115199]
- A0A8I6GLU4 inhibits [this gene product] [Adhesome, BioGRID, HINT, HPRD, LMPID, Lit-BM-17, SIGNOR, SPIKE; PMID 11741908, 11919189, 9281591, 23317506, 28049720, 19118207, 16189514]
- Ptk2 activates [this gene product] [Adhesome, Cui2007, HINT, HPRD, InnateDB, PhosphoPoint, SPIKE, Wang; PMID 19889638, 7657702, 8649427, 8878413, 11927607, 16189514]
- Camk2a acts on [this gene product] [PhosphoSite, iPTMnet; PMID 14502569, 14660602, 16405888, 19115199, 33119040]
- Ilk acts on [this gene product] [Adhesome, BioGRID, HINT, HPRD, Lit-BM-17, PhosphoPoint, SPIKE, Wang; PMID 11402068, 8538749, 9736715, 18339839, 16189514]
- Prkca activates [this gene product] [Adhesome, BioGRID, HPRD, KEGG, PhosphoPoint, PhosphoSite, Wang, iPTMnet; PMID 10592173, 11700305, 12138200, 12435334, 20926684]
- Spp1 (Osteopontin) activates [this gene product] [CellTalkDB, ELM, Fantom5, HPRD, LMPID, Ramilowski2015, Reactome, Wang, connectomeDB2020, iTALK; PMID 10593924, 27033701, 7537271, 7592829, 8910476]
- Vcam1 (Vascular cell adhesion protein 1) activates [this gene product] [CellTalkDB, Fantom5, HPMR, HPRD, IntAct, Kirouac2010, Lit-BM-17, Ramilowski2015, Reactome, STRING, Wang, connectomeDB2020, iTALK; PMID 11751331, 12097820, 19057841, 19738201, 22623428]
- A6KMB1 activates [this gene product] [CellTalkDB, EMBRACE, Fantom5, HINT, HPMR, Reactome, STRING, Wang, iTALK; PMID 32196115, 34188035, 10842354, 15677332]
- Angpt1 acts on [this gene product] [Baccin2019, CellTalkDB, EMBRACE, Fantom5, STRING, Wang, connectomeDB2020, iTALK; PMID 11346644, 15781448, 15690488, 19379779]
- Col1a1 (Collagen alpha-1(I) chain) activates [this gene product] [CA1, CellTalkDB, Cui2007, EMBRACE, Fantom5, HPMR, Ramilowski2015, STRING, Wang, connectomeDB2020, iTALK; PMID 7716514, 7688313, 10464311, 105]
- Lama1 acts on [this gene product] [CellTalkDB, EMBRACE, Fantom5, HPMR, HPRD, Ramilowski2015, Reactome, STRING, Wang, connectomeDB2020, iTALK; PMID 10842354, 11278916, 9688542, 97]
- Ppp2ca (Serine/threonine-protein phosphatase 2A catalytic subunit alpha isoform) acts on [this gene product] [Adhesome, DEPOD, InnateDB, Wang; PMID 15521075, 18487611, 10896784, 14660602]
- Ppp2cal1 acts on [this gene product] [Adhesome, DEPOD, InnateDB, Wang; PMID 15521075, 18487611, 10896784, 14660602]
- A6HPX0 acts on [this gene product] [CellTalkDB, Cellinker, ELM, EMBRACE, Fantom5, Ramilowski2015, STRING, connectomeDB2020, iTALK; PMID 20686071, 18653538, 8617364]
- Adam15 (Disintegrin and metalloproteinase domain-containing protein 15) activates [this gene product] [CellTalkDB, EMBRACE, Fantom5, HPMR, Ramilowski2015, STRING, Wang, connectomeDB2020, iTALK; PMID 9914169, 10944520, 109]
- Adam17 activates [this gene product] [CellTalkDB, EMBRACE, Fantom5, HINT, HPMR, IntAct, Ramilowski2015, Wang, connectomeDB2020, iTALK; PMID 14970227, 22413019, 30455686]
- Col2a1 activates [this gene product] [CellTalkDB, EMBRACE, Fantom5, HPMR, Ramilowski2015, STRING, Wang, connectomeDB2020, iTALK; PMID 7688313, 9685391, 969]
- Igf1r (Insulin-like growth factor 1 receptor) acts on [this gene product] [HINT, HPRD, PhosphoPoint; PMID 11884618, 15289498, 14522909]
- Lamb1 activates [this gene product] [CellTalkDB, EMBRACE, Fantom5, HINT, HPMR, Ramilowski2015, Reactome, STRING, Wang, connectomeDB2020, iTALK; PMID 10842354, 34188035, 15677332]
- Ptk2b (Protein-tyrosine kinase 2-beta) activates [this gene product] [Adhesome, Cui2007, Wang; PMID 15695828, 9022036, 9366396]
- Ptp4a3 inhibits (majority of sources) or activates [this gene product] [DEPOD, NCI-PID, SIGNOR, Wang; PMID 16472776, 19930715, 23092334]
- Src (Proto-oncogene tyrosine-protein kinase Src) activates [this gene product] [Adhesome, BEL-Large-Corpus, Wang; PMID 10592173, 11723131, 11259684]
- A0A8I6A1G8 acts on [this gene product] [Baccin2019, CellTalkDB, Cellinker, EMBRACE, Fantom5, HPRD, Ramilowski2015, STRING, connectomeDB2020, iTALK; PMID 25215932, 10684262]
- A6JNN3 acts on [this gene product] [CellTalkDB, Cellinker, Fantom5, HPRD, Ramilowski2015, SPIKE, connectomeDB2020, iTALK; PMID 11435317, 16189514]
- Adam12 activates [this gene product] [Adhesome, CellTalkDB, EMBRACE, Fantom5, HPMR, Ramilowski2015, STRING, Wang, connectomeDB2020, iTALK; PMID 15242759, 10944520]
- Akt1 (RAC-alpha serine/threonine-protein kinase) activates [this gene product] [Adhesome, InnateDB, Wang; PMID 10896934, 16256741]
- Col1a2 activates [this gene product] [CellTalkDB, EMBRACE, Fantom5, STRING, Wang, connectomeDB2020, iTALK; PMID 9685391, 30632962]
- Dok1 (Docking protein 1) inhibits [this gene product] [HPRD, SIGNOR; PMID 12606711, 19118207]
- Dusp18 activates [this gene product] [Fantom5, HPMR, Wang, iTALK; PMID 10842354, 15677332]
- Fga activates [this gene product] [CA1, CellTalkDB, Cui2007, Fantom5, Ramilowski2015, STRING, Wang, connectomeDB2020, iTALK; PMID 7716514, 15031111]
- Foxm1 acts on [this gene product] [SPIKE; PMID 11391529, 15817462]
- Hspg2 acts on [this gene product] [CellTalkDB, Cellinker, Fantom5, HPRD, Ramilowski2015, Reactome, SPIKE, connectomeDB2020, iTALK; PMID 9431988, 16713569]
- Kcnh2 activates [this gene product] [Adhesome, SIGNOR, Wang; PMID 15494025, 35442831]
- Lamc1 activates [this gene product] [CellTalkDB, Fantom5, HINT, Reactome, STRING, Wang, iTALK; PMID 32196115, 34188035]
- Mdk (Midkine) acts on [this gene product] [CellTalkDB, EMBRACE, Fantom5, STRING, connectomeDB2020, iTALK; PMID 32196115, 15466886]
- Ppp2cb (Serine/threonine-protein phosphatase 2A catalytic subunit beta isoform) acts on [this gene product] [DEPOD; PMID 10896784, 14660602]
- Reln inhibits [this gene product] [CA1, CellTalkDB, Cui2007, EMBRACE, Fantom5, HPMR, Ramilowski2015, connectomeDB2020, iTALK; PMID 10725376, 10939329]
- Timp2 (Metalloproteinase inhibitor 2) acts on [this gene product] [CellTalkDB, Cellinker, Fantom5, HPRD, Ramilowski2015, connectomeDB2020, iTALK; PMID 16326706, 12887919]
- Tspan1 (Tetraspanin-1) acts on [this gene product] [Adhesome, Cellinker, Wang; PMID 10427099, 30514341]
- Vtn activates [this gene product] [CA1, CellTalkDB, Cui2007, EMBRACE, Fantom5, Reactome, STRING, Wang, iTALK; PMID 7716514, 32196115]
- A0A1W2Q6N9 acts on [this gene product] [connectomeDB2020; PMID 29330021]
- A0A8I5ZL08 acts on [this gene product] [CellTalkDB, Reactome; PMID 32196115]
- A6HDW9 acts on [this gene product] [HPRD, PhosphoPoint; PMID 11553610]
- A6I359 activates [this gene product] [CellTalkDB, Reactome, Wang; PMID 32196115]
- A6ID14 acts on [this gene product] [PhosphoSite, iPTMnet; PMID 23092334]
- A6IS03 acts on [this gene product] [CellTalkDB, Reactome; PMID 32196115]
- A6J4Y5 activates [this gene product] [CellTalkDB, EMBRACE, Fantom5, KEGG, Ramilowski2015, Reactome, STRING, connectomeDB2020, iTALK; PMID 7377534]
- A6J7C8 acts on [this gene product] [CellTalkDB, Cellinker, EMBRACE, Fantom5, Ramilowski2015, STRING, connectomeDB2020, iTALK; PMID 10816592]
- A6JH29 activates [this gene product] [CellTalkDB, EMBRACE, Fantom5, Reactome, STRING, Wang, iTALK; PMID 32196115]
- A6JKB7 activates [this gene product] [CellTalkDB, EMBRACE, Fantom5, STRING, Wang, iTALK; PMID 32196115]
- A6JUA6 acts on [this gene product] [connectomeDB2020; PMID 29074299]
- A6KIE5 activates [this gene product] [CellTalkDB, EMBRACE, Fantom5, Reactome, STRING, Wang, iTALK; PMID 32196115]
- Adam2 activates [this gene product] [CellTalkDB, Fantom5, HPMR, Ramilowski2015, STRING, Wang, connectomeDB2020, iTALK; PMID 9889149]
- Agrn acts on [this gene product] [CellTalkDB, Reactome; PMID 9367446]
- Capn1 inhibits (majority of sources) or activates [this gene product] [Adhesome, Wang; PMID 7592818]
- Ccn3 (CCN family member 3) acts on [this gene product] [Guide2Pharma; PMID 12695522]
- Cd14 (Monocyte differentiation antigen CD14) acts on [this gene product] [CellTalkDB, Cellinker, EMBRACE, Fantom5, Ramilowski2015, connectomeDB2020, iTALK, talklr; PMID 17274987]
- Chad activates [this gene product] [CellTalkDB, EMBRACE, Fantom5, HPMR, Ramilowski2015, Wang, connectomeDB2020, iTALK; PMID 9281592]
- Clec11a (C-type lectin domain family 11 member A) acts on [this gene product] [connectomeDB2020; PMID 30632962]
- Col11a1 (Collagen alpha-1(XI) chain) activates [this gene product] [CellTalkDB, EMBRACE, Fantom5, STRING, Wang, iTALK; PMID 32196115]
- Col16a1 acts on [this gene product] [CellTalkDB, Reactome; PMID 32196115]
- Col18a1 activates [this gene product] [CellTalkDB, Fantom5, HPMR, Ramilowski2015, Reactome, STRING, Wang, connectomeDB2020, iTALK; PMID 12682293]
- Col3a1 (Collagen alpha-1(III) chain) activates [this gene product] [CellTalkDB, EMBRACE, Fantom5, STRING, Wang, iTALK; PMID 14970208]
- Col4a1 activates [this gene product] [CellTalkDB, EMBRACE, Fantom5, HPMR, Ramilowski2015, Reactome, STRING, Wang, connectomeDB2020, iTALK; PMID 8223488]
- Col4a3 acts on [this gene product] [CellTalkDB, EMBRACE, Fantom5, Reactome, STRING, iTALK; PMID 32196115]
- Col4a4 activates [this gene product] [CellTalkDB, EMBRACE, Fantom5, STRING, Wang, iTALK; PMID 32196115]
- Col4a5 acts on [this gene product] [CellTalkDB, Fantom5, STRING, iTALK; PMID 32196115]
- Col4a6 activates [this gene product] [CellTalkDB, Fantom5, STRING, Wang, iTALK; PMID 32196115]
- Col5a1 activates [this gene product] [CellTalkDB, EMBRACE, Fantom5, STRING, Wang, iTALK; PMID 32196115]
- Col5a2 activates [this gene product] [CellTalkDB, EMBRACE, Fantom5, STRING, Wang, iTALK; PMID 32196115]
- Col6a2 activates [this gene product] [CellTalkDB, Fantom5, STRING, Wang, iTALK; PMID 32196115]
- Col6a3 activates [this gene product] [CellTalkDB, Fantom5, STRING, Wang, iTALK; PMID 32196115]
- Col7a1 acts on [this gene product] [CellTalkDB, EMBRACE, Fantom5, STRING, iTALK; PMID 32196115]
- Col9a1 acts on [this gene product] [CellTalkDB, Reactome; PMID 32196115]
- Col9a3 acts on [this gene product] [CellTalkDB, Reactome; PMID 32196115]
- Comp activates [this gene product] [CellTalkDB, Reactome, Wang; PMID 32196115]
- Csf2 (Granulocyte-macrophage colony-stimulating factor) acts on [this gene product] [CellTalkDB, Fantom5, STRING, iTALK; PMID 32196115]
- Csk (Tyrosine-protein kinase CSK) activates [this gene product] [Adhesome, Wang; PMID 10592173]
- Cxcl12 acts on [this gene product] [CellTalkDB, Cellinker, EMBRACE, Fantom5, Ramilowski2015, connectomeDB2020, iTALK, talklr; PMID 18448868]
- Dspp acts on [this gene product] [CellTalkDB, Reactome; PMID 32196115]
- Fbln1 acts on [this gene product] [CellTalkDB, Cellinker, EMBRACE, Fantom5, HPRD, Ramilowski2015, connectomeDB2020, iTALK; PMID 2527614]
- Fermt3 activates [this gene product] [SIGNOR; PMID 18278053]
- Fgb (Fibrinogen beta chain) acts on [this gene product] [CellTalkDB, Fantom5, Ramilowski2015, connectomeDB2020, iTALK, talklr; PMID 15031111]
- Fgg (Fibrinogen gamma chain) acts on [this gene product] [CellTalkDB, Fantom5, Ramilowski2015, connectomeDB2020, iTALK, talklr; PMID 15031111]
- Fyn activates [this gene product] [Adhesome, Cui2007, Wang; PMID 11684709]
- Hgf (Hepatocyte growth factor) acts on [this gene product] [CellTalkDB, Reactome; PMID 32196115]
- Lama2 activates [this gene product] [CellTalkDB, EMBRACE, Fantom5, HPMR, Ramilowski2015, Reactome, STRING, Wang, connectomeDB2020, iTALK; PMID 11278916]
- Lamc2 activates [this gene product] [CellTalkDB, Fantom5, HPMR, Ramilowski2015, Reactome, STRING, Wang, connectomeDB2020, iTALK; PMID 10842354]
- Lamc3 activates [this gene product] [CellTalkDB, EMBRACE, Fantom5, STRING, Wang, iTALK; PMID 32196115]
- Lgals1 acts on [this gene product] [CellTalkDB, Cellinker, HPRD, InnateDB, LRdb, connectomeDB2020; PMID 14550305]
- Lum (Lumican) acts on [this gene product] [CellTalkDB, Reactome; PMID 32196115]
- Map4k4 acts on [this gene product] [HPRD, Lit-BM-17, PhosphoPoint; PMID 11967148]
- Matn1 acts on [this gene product] [Cellinker, EMBRACE, Fantom5, Ramilowski2015, connectomeDB2020, iTALK, talklr; PMID 10196235]
- Met acts on [this gene product] [Cellinker; PMID 28536399]
- Nid1 acts on [this gene product] [CellTalkDB, EMBRACE, Fantom5, STRING, iTALK; PMID 32196115]
- Npnt activates [this gene product] [CellTalkDB, EMBRACE, Fantom5, HPMR, Ramilowski2015, STRING, Wang, connectomeDB2020, iTALK; PMID 11470831]
- Pcdh10 activates [this gene product] [SIGNOR; PMID 16697637]
- Pcdh9 activates [this gene product] [SIGNOR; PMID 16697637]
- Pcdha5 activates [this gene product] [SIGNOR; PMID 16697637]
- Pdpk1 activates [this gene product] [Adhesome, Wang; PMID 10896934]
- Pla2g2a (Phospholipase A2, membrane associated) acts on [this gene product] [connectomeDB2020; PMID 25398877]
- Plau acts on [this gene product] [CellTalkDB, EMBRACE, Fantom5, STRING, iTALK; PMID 32196115]
- Plg activates [this gene product] [CellTalkDB, EMBRACE, Fantom5, HPMR, Ramilowski2015, Wang, connectomeDB2020, iTALK; PMID 15247268]
- Prkaca activates [this gene product] [Adhesome, KEGG, Wang; PMID 12050191]
- Prkce activates [this gene product] [HPRD, PhosphoPoint, PhosphoSite, Wang, iPTMnet; PMID 15949469]
- Ptprg inhibits [this gene product] [SIGNOR; PMID 25624455]
- Spon2 (Spondin-2) acts on [this gene product] [connectomeDB2020; PMID 29440144]
- Tgfb3 (Transforming growth factor beta-3 proprotein) acts on [this gene product] [CellTalkDB, Reactome; PMID 32196115]
- Thbs1 activates [this gene product] [CellTalkDB, Fantom5, Ramilowski2015, Reactome, STRING, Wang, connectomeDB2020, iTALK; PMID 15292271]
- Thbs2 activates [this gene product] [CellTalkDB, EMBRACE, Fantom5, Ramilowski2015, STRING, Wang, connectomeDB2020, iTALK; PMID 15292271]
- Tnc activates [this gene product] [CellTalkDB, EMBRACE, Fantom5, Ramilowski2015, Reactome, STRING, Wang, connectomeDB2020, iTALK; PMID 14715956]
- Vcan acts on [this gene product] [CellTalkDB, Cellinker, Fantom5, HPRD, Ramilowski2015, connectomeDB2020, iTALK; PMID 11805102]
- Vegfa acts on [this gene product] [CellTalkDB, Fantom5, STRING, iTALK; PMID 32196115]
- Vegfc (Vascular endothelial growth factor C) acts on [this gene product] [CellTalkDB, EMBRACE, Fantom5, STRING, iTALK; PMID 15590642]
- Vegfd acts on [this gene product] [CellTalkDB, Fantom5, STRING, iTALK; PMID 15590642]
- Vwf activates [this gene product] [Cellinker, Wang; PMID 10816592]
- Signalling regulators without a cited paper, each activates [this gene product]: A0A8I5Y5L2, A0A8I6G4F0, A6ID49, A6JIQ4, A6K5S7, Capn2, Capns1, Col4a2, Col5a3, Col6a6, Ezr, Lrp8, Prkcd, Prkcq, Prkd1, Rap1a, Rap1b, Rhoa, Scai, Thbs4, Tnn, Vldlr [Wang]; A6JJY3, Tff1 [Cui2007, Wang]
- Signalling regulators without a cited paper, each acts on [this gene product]: A6IKR9 [PhosphoSite]
- Signalling regulators without a cited paper, each inhibits [this gene product]: Cast, Max, Myc, Prkacb, Prkar1a, Prkar1b, Prkar2a, Prkar2b, Pten, Zbtb17 [Wang]
- Myc (Myc proto-oncogene protein) represses transcription of [this gene product] [DoRothEA-A, ExTRI, GEREDB, HTRI, HTRIdb, NTNU.Curated, RegNetwork, TRED, DoRothEA confidence A; PMID 11381265, 12695333, 16878156]
- A0A0G2JSI8 regulates transcription of [this gene product] [HTRIdb; PMID 20610535]
- A6HME0 induces transcription of [this gene product] [ExTRI, SIGNOR, TRRUST, DoRothEA confidence D; PMID 21501586]
- A6JIQ4 induces transcription of [this gene product] [ARACNe-GTEx, ExTRI, NTNU.Curated, ReMap, DoRothEA confidence C; PMID 23148235]
- Ctnnb1 represses transcription of [this gene product] [TFactS; PMID 15979100]
- Foxf2 represses transcription of [this gene product] [TRRUST, DoRothEA confidence D; PMID 19562724]
- Hoxd3 induces transcription of [this gene product] [RegNetwork, TRED, TRRUST, DoRothEA confidence A; PMID 14610084]
- Pax6 (Paired box protein Pax-6) induces transcription of [this gene product] [RegNetwork, TFe, TRED, TRRUST, DoRothEA confidence A; PMID 10954416]
- Snai2 (Zinc finger protein SNAI2) represses transcription of [this gene product] [GOA; PMID 16707493]
- Twist1 induces transcription of [this gene product] [SIGNOR, TRRUST, DoRothEA confidence D; PMID 17487558]
- Twist2 (Twist-related protein 2) induces transcription of [this gene product] [SIGNOR, TRRUST, DoRothEA confidence D; PMID 17487558]
- Yy1 induces transcription of [this gene product] [NTNU.Curated; PMID 16878156]
- Transcription factors without a cited paper, each regulates transcription of [this gene product]: A6HC66 [ARACNe-GTEx, TFe, DoRothEA confidence A]; Esr1, Spi1 [PAZAR, RegNetwork, TRED, DoRothEA confidence A]; Foxm1 [ReMap, TFe, DoRothEA confidence A]; Sp1 [ReMap, RegNetwork, TRED, DoRothEA confidence B]
- Binding partners, no direction known: A0A0G2JZE6 [Adhesome, CA1, HPRD, InnateDB, SPIKE, Wang; PMID 12435334, 9442085, 16189514]; A0A8I5ZZU3 [HINT, HPRD, MPPI; PMID 23289620, 30455686, 9812906, 9813091]; A0A8I6GJM9 [HPRD, SPIKE; PMID 8757325, 16189514]; A6HQH7 [Adhesome, Wang; PMID 14634021]; A6J6S3 [Adhesome, Wang; PMID 10051438]; Actn1 [Adhesome, Wang; PMID 15721583, 2116421]; Actn3 [CA1, Cui2007, Wang; PMID 2116421]; Actn4 [HPRD, SPIKE, Wang; PMID 2116421, 16713569]; Arhgap5 [Adhesome, HPRD; PMID 8537347]; Canx [BioGRID, HINT, HPRD, SPIKE; PMID 8163531, 29568061, 35271311, 9295027, 16189514]; Cav1 [Adhesome, KEGG, Wang; PMID 10592173]; Cd46 [HPRD, SPIKE; PMID 10741407, 16189514]; Cd46l1 [HPRD, SPIKE; PMID 10741407, 16189514]; Cd47 [Adhesome, HINT, MPPI, Wang; PMID 10397731, 10891456, 11264185, 2277087, 9529384]; Dab1 [ELM, Wang; PMID 12606711]; Eif4b [DOMINO, SPIKE; PMID 12606711]; Emilin1 [DOMINO, SPIKE; PMID 12456677]; Eps8 [DOMINO, HPRD, LMPID, SPIKE; PMID 12606711]; Fbxo2 [HINT, HPRD; PMID 16275327, 33961781, 12140560]; Fhl2 [Adhesome, HPRD, InnateDB, Lit-BM-17, SPIKE, Wang; PMID 10906324, 15117962, 16713569]; Flna [Adhesome, HINT, HPRD, IntAct, Lit-BM-17, SPIKE, Wang; PMID 11781567, 11807098, 15225631, 17690686, 18177638, 9722563]; Flnb [HPRD, Lit-BM-17, Wang; PMID 11807098]; Itga1 [Adhesome, Cui2007, DIP, HPRD, Wang; PMID 12883474, 8428973, 8846021]; Itga10 [Adhesome, HPRD, Wang; PMID 9685391]; Itga11 [Adhesome, HPRD, Wang; PMID 10486209]; Itga2 [Adhesome, DIP, HINT, HPRD, IntAct, Lit-BM-17, SPIKE, Wang; PMID 11668187, 21947080, 8846021, 10397731, 14681217, 3546305, 1690718, 1693624, 17145710]; Itga3 [Adhesome, BioGRID, HINT, HPRD, InnateDB, SPIKE, Wang; PMID 15181153, 15254262, 16878156, 25808491, 3546305, 14681455]; Itga4 [Adhesome, HINT, HPRD, IntAct, Lit-BM-17, SPIKE, Wang; PMID 10464311, 10694445, 1542691, 20159608, 7517944, 7523506, 8428973, 9685391, 14681217, 3546305, 11010812, 17145710]; Itga5 [Adhesome, BioGRID, HINT, HPRD, IntAct, Lit-BM-17, SPIKE, Wang; PMID 12724312, 12883474, 16099422, 20643357, 21947080, 7504269, 38060559, 12114318, 22178926, 22451694, 25237190, 25475857, 33961781, 33962943, 3546305, 30021884, 14681455]; Itga6 [Adhesome, HINT, HPRD, SPIKE, Wang; PMID 11741585, 2649503, 8143784, 33961781, 34188035, 9425259]
- Binding partners, no direction known: Itga7 [Adhesome, Wang; PMID 11278916]; Itga8 [Adhesome, BioGRID, HPRD, Wang; PMID 11668187, 7559467, 7768999]; Itga9 [Adhesome, BioGRID, HINT, HPRD, Wang; PMID 10593924, 11462216, 11668187, 8245132, 18230652, 33961781, 8798654]; Itgav [Adhesome, HINT, HPRD, SPIKE, Wang; PMID 1690718, 2138612, 16424009, 22178926, 14681455]; [this gene product] [HINT, HPRD, NetPath; PMID 14681217, 23317506, 11668187, 9281592, 16859511]; Itgb3bp [Adhesome, Wang; PMID 7593198]; Lgals3 [HINT, InnateDB; PMID 15181153, 16393961]; Lgals8 [HINT, HPRD, InnateDB, SPIKE; PMID 10852818, 33961781, 16368432, 18024965, 18849583, 19268462, 16189514]; Lyn [Adhesome, HINT; PMID 14593208, 20159608]; Mapk1 [Adhesome, Wang; PMID 11857080]; Nf2 [Adhesome, HPRD; PMID 12118253, 9858254]; Nme1 [HPRD, Lit-BM-17, SPIKE; PMID 11919189, 16189514]; Pkd1 [Adhesome, Wang; PMID 10532593]; Plaur [Adhesome, HPRD, Wang; PMID 10388537, 12754207]; Plec [Adhesome, Wang; PMID 10525545]; Rabgap1 [DOMINO, SPIKE; PMID 12606711]; Slc3a2 [Adhesome, HPRD, InnateDB, SPIKE; PMID 10671548, 11507094, 12181350, 16189514]; Sptan1 [Cui2007, Wang]; Thy1 [Adhesome, Wang; PMID 11470407]; Tspan4 [HPRD, SPIKE; PMID 10734060, 9360996, 16189514]; Vcl [Adhesome, Wang; PMID 2116421]; Ywhab [HPRD, Lit-BM-17, SPIKE; PMID 11313964, 16189514]; Zmynd8 [Cui2007, Wang]

Target: Itgb1
Identifier: A0A0G2JSK5